not assigned > no ontology > paired amphipathic helix repeat-containing protein;RNA > regulation of transcription
Chlamydomonas reinhardtii, MapMan bin assignment (MapMan 3, JGI v5.5)

Parent bin: not assigned > no ontology > paired amphipathic helix repeat-containing protein;RNA
Child terms with annotated genes: not assigned > no ontology > paired amphipathic helix repeat-containing protein;RNA > regulation of transcription > putative transcription regulator (1)

not assigned > no ontology > paired amphipathic helix repeat-containing protein;RNA > regulation of transcription > putative transcription regulator (1):
CHLRE_03g180800v5
